Glycerol degradation via glycerol kinase pathway in Intrasporangium oryzae NRRL B-24470

Class: Polyol metabolism. Proteins placed by automatic annotation (unreviewed entries).

Sub-pathway: sn-glycerol 3-phosphate from glycerol
Step 1 of 1: glycerol kinase (EC 2.7.1.30). Genes: glpK (N865_16460, W9G2C9)
  glycerol + ATP = sn-glycerol 3-phosphate + ADP + H(+) [RHEA:21644]
